MapMan bin: RNA biosynthesis > DNA-binding transcriptional regulation > basic DNA-binding domain > basic leucine zipper (bZIP) domain > bZIP class-D transcription factor activity
Species: Solanum tuberosum
Database: MapMan bin assignment (Mercator4 v7, UniTato)
Identifier: 14.5.1.1.4
Parent bin: RNA biosynthesis > DNA-binding transcriptional regulation > basic DNA-binding domain > basic leucine zipper (bZIP) domain
Child terms with annotated genes: RNA biosynthesis > DNA-binding transcriptional regulation > basic DNA-binding domain > basic leucine zipper (bZIP) domain > bZIP class-D transcription factor activity > TGA-type transcription factor (15); RNA biosynthesis > DNA-binding transcriptional regulation > basic DNA-binding domain > basic leucine zipper (bZIP) domain > bZIP class-D transcription factor activity > transcriptional co-activator *(BOP) (3)

RNA biosynthesis > DNA-binding transcriptional regulation > basic DNA-binding domain > basic leucine zipper (bZIP) domain > bZIP class-D transcription factor activity > TGA-type transcription factor (15):
Soltu.DM.01G005530, Soltu.DM.04G007700, Soltu.DM.04G022450, Soltu.DM.04G028540, Soltu.DM.05G002740, Soltu.DM.06G029750, Soltu.DM.09G021490, Soltu.DM.10G026610, Soltu.DM.10G026620, Soltu.DM.10G026630, Soltu.DM.10G027000, Soltu.DM.10G029320, Soltu.DM.11G019010, Soltu.DM.11G021800, Soltu.DM.12G007270

RNA biosynthesis > DNA-binding transcriptional regulation > basic DNA-binding domain > basic leucine zipper (bZIP) domain > bZIP class-D transcription factor activity > transcriptional co-activator *(BOP) (3):
Soltu.DM.04G012100, Soltu.DM.10G027630, Soltu.DM.10G027950
